Hydrogen sulfide biosynthesis in Maritimibacter alkaliphilus HTCC2654

Class: Sulfur metabolism. Proteins placed by automatic annotation (unreviewed entries).

Sub-pathway: sulfite from sulfate
Step 1 of 3: sulfate adenylyltransferase (EC 2.7.7.4); adenylyl-sulfate kinase (EC 2.7.1.25). Genes: cysC (RB2654_19213, A3VA03)
  sulfate + ATP + H(+) = adenosine 5'-phosphosulfate + diphosphate [RHEA:18133]
  adenosine 5'-phosphosulfate + ATP = 3'-phosphoadenylyl sulfate + ADP + H(+) [RHEA:24152]
